Organism: Pukyongiella litopenaei. Proteins placed by automatic annotation (unreviewed entries).

Member: tRNA (guanine(46)-N(7))-methyltransferase (EC 2.1.1.33). Genes: trmB (C6Y53_10860, A0A2S0MQN9)
  guanosine(46) in tRNA + S-adenosyl-L-methionine = N(7)-methylguanosine(46) in tRNA + S-adenosyl-L-homocysteine [RHEA:42708]

Pathway: N(7)-methylguanine-tRNA biosynthesis (trna modification) in Pukyongiella litopenaei.
